RNA degradation - Candidatus Comchoanobacter bicostacola
KEGG pathway gbac03018
Organism: Candidatus Comchoanobacter bicostacola (Prokaryotes > Bacteria > other Gammaproteobacteria > Comchoanobacter)
Genes are placed on KEGG's reference pathway by orthology. The organism may not use every step.
Class: Genetic Information Processing > Folding, sorting and degradation

## Genes
- MMH89_01470: polyribonucleotide nucleotidyltransferase [K00962; EC 2.7.7.8]
- rho (MMH89_00270): transcription termination factor Rho [K03628]
- dnaK (MMH89_00755): molecular chaperone DnaK [K04043]
- groL (MMH89_03070): chaperonin GroEL [K04077; EC 5.6.1.7]
- hfq (MMH89_02110): RNA chaperone Hfq [K03666]
